L-proline biosynthesis in Catenisphaera adipataccumulans

Class: Amino-acid biosynthesis. Proteins placed by automatic annotation (unreviewed entries).

Sub-pathway: L-glutamate 5-semialdehyde from L-glutamate
Step 1 of 2: glutamate 5-kinase (EC 2.7.2.11). Genes: proB (HNQ47_001011, A0A7W8CWQ4)
  L-glutamate + ATP = L-glutamyl 5-phosphate + ADP [RHEA:14877]
Step 2 of 2: glutamate-5-semialdehyde dehydrogenase (EC 1.2.1.41). Genes: proA (HNQ47_001010, A0A7W8CZU3)
  L-glutamate 5-semialdehyde + phosphate + NADP(+) = L-glutamyl 5-phosphate + NADPH + H(+) [RHEA:19541]

Sub-pathway: L-proline from L-glutamate 5-semialdehyde
Step 1 of 1: pyrroline-5-carboxylate reductase (EC 1.5.1.2). Genes: proC (HNQ47_001588, A0A7W8CXR4)
  L-proline + NAD(+) = (S)-1-pyrroline-5-carboxylate + NADH + 2 H(+) [RHEA:14105]
  L-proline + NADP(+) = (S)-1-pyrroline-5-carboxylate + NADPH + 2 H(+) [RHEA:14109]
